1,4-dihydroxy-2-naphthoate biosynthesis in Nocardia nova SH22a

Class: Quinol/quinone metabolism. Proteins placed by automatic annotation (unreviewed entries).

Sub-pathway: 1,4-dihydroxy-2-naphthoate from chorismate
Step 2 of 7: 2-succinyl-5-enolpyruvyl-6-hydroxy-3-cyclohexene-1-carboxylic-acid synthase (EC 2.2.1.9). Genes: menD (NONO_c69770, W5TS36)
  isochorismate + 2-oxoglutarate + H(+) = 5-enolpyruvoyl-6-hydroxy-2-succinyl-cyclohex-3-ene-1-carboxylate + CO2 [RHEA:25593]
Step 4 of 7: o-succinylbenzoate synthase (EC 4.2.1.113). Genes: menC (NONO_c75080, W5TTK8)
  (1R,6R)-6-hydroxy-2-succinyl-cyclohexa-2,4-diene-1-carboxylate = 2-succinylbenzoate + H2O [RHEA:10196]
Step 6 of 7: 1,4-dihydroxy-2-naphthoyl-CoA synthase (EC 4.1.3.36). Genes: menB (NONO_c69810, W5TR52)
  2-succinylbenzoyl-CoA + H(+) = 1,4-dihydroxy-2-naphthoyl-CoA + H2O [RHEA:26562]
